One subsystem of 1288410.14 (emmamglass/ProbioticsAndWomensHealth), a genome-scale metabolic model of Pseudomonas guariconensis: 4 reactions and 8 genes.
The model file names no subsystems; reactions are grouped by the subsystem or pathway that their identifiers have in BiGG, VMH, KEGG or MetaCyc, so a group may be only a fragment of its pathway.
Identifiers like ppuu:PputUW4_02575 are KEGG genes, often of other species, which seem to stand in for this genome's matching genes.

1. (2-Aminoethyl)phosphonate:pyruvate aminotransferase, EC 2.6.1.37
   Ciliatine + Pyruvate <=> L-Alanine + Phosphonoacetaldehyde  (cytosol)
   Genes: ppuu:PputUW4_02575 or ppg:PputGB1_1834

2. N-acetyldemethylphosphinothricin:L-alanine:L-alanine ligase(AMP-forming)
   N-Adpt + H2O + 3 ATP + 2 L-Alanine <=> N-Acetyldemethylphosphinothricin tripeptide + 3 PPi + 3 AMP + 6 H+  (cytosol)
   Genes: ag:CAJ14037

3. 2-Phosphonoacetaldehyde phosphonohydrolase, EC 3.11.1.1
   Phosphonoacetaldehyde + H2O => Phosphate + H+ + Acetaldehyde  (cytosol)
   Genes: pau:PA14_47280 or pkc:PKB_3136 or oai:OLEAN_C33610 or pen:PSEEN3554

4. acetyl-CoA:demethylphosphinothricin N-acetyltransferase, EC 2.3.1.-, 2.3.1.183
   Demethylphosphinothricin + Acetyl-CoA <=> CoA + H+ + N-Adpt  (cytosol)
   Genes: mmw:Mmwyl1_0488

Genes: pau:PA14_47280, pkc:PKB_3136, oai:OLEAN_C33610, pen:PSEEN3554, ppuu:PputUW4_02575, ppg:PputGB1_1834, ag:CAJ14037, mmw:Mmwyl1_0488

Subsystem: Phosphonate and phosphinate metabolism